One subsystem of AGORA2 Eggerthella sinensis DSM 16107, a genome-scale metabolic model of Eggerthella sinensis DSM 16107, version 2.01: 43 reactions and 20 genes.

- AMP + ATP ⇌ 2 ADP in the cytosol. Adenylate Kinase (EC 2.7.4.3), encoded by C1876_RS13085. Rhea 12976; KEGG R00127; MetaNetX MNXR95450.
- AMP + triphosphate(5-) ⇌ ADP + Diphosphate in the cytosol. adenylate kinase (Inorganic triphosphate) (EC 2.7.4.3), encoded by C1876_RS13085. MetaNetX MNXR480.
- L-aspartate + GTP + IMP → N6-(1,2-Dicarboxyethyl)-AMP + GDP + 2 proton + hydrogenphosphate in the cytosol. Adenylosuccinate Synthase (EC 6.3.4.4), encoded by C1876_RS02435. Rhea 15756; KEGG R01135; MetaNetX MNXR95495.
- Water + adenosine 3,5-bismonophosphate(4-) → AMP + hydrogenphosphate in the cytosol. 3, 5-Bisphosphate Nucleotidase (EC 3.1.3.7, 3.1.3.97), no gene assigned. Rhea 10043; KEGG R00188; MetaNetX MNXR96321.
- ATP + CMP ⇌ ADP + CDP in the cytosol. Cytidylate Kinase (CMP) (EC 2.7.4.14, 2.7.4.25), encoded by C1876_RS02125 or cmk. Rhea 11603; KEGG R00512; MetaNetX MNXR97047.
- ATP + CDP ⇌ ADP + CTP in the cytosol. Nucleoside-Diphosphate Kinase (ATP:CDP) (EC 2.7.4.6), encoded by ndk. Rhea 25240; KEGG R00570; MetaNetX MNXR101936.
- CTP + Water + proton → Ammonium + UTP in the cytosol. dCTP deaminase (EC 3.5.4.13), encoded by dcd. MetaNetX MNXR82167.
- ATP + UDP ⇌ ADP + UTP in the cytosol. Nucleoside-Diphosphate Kinase (ATP:UDP) (EC 2.7.4.6), encoded by ndk. Rhea 25101; KEGG R00156; MetaNetX MNXR101935.
- Reduced thioredoxin + UTP → dUTP + Water + Oxidized thioredoxin in the cytosol. ribonucleoside-triphosphate reductase (UTP) (EC 1.17.4.2), encoded by C1876_RS16600 or nrdD or C1876_RS01255. KEGG R02023; MetaNetX MNXR104079.
- ATP + dUDP ⇌ ADP + dUTP in the cytosol. Nucleoside-Diphosphate Kinase (ATP:dUDP) (EC 2.7.4.6), encoded by ndk. Rhea 28585; KEGG R02331; MetaNetX MNXR101938.
- CTP + Reduced thioredoxin → dCTP + Water + Oxidized thioredoxin in the cytosol. ribonucleoside-triphosphate reductase (CTP) (EC 1.17.4.2), encoded by C1876_RS01255 or C1876_RS16600 or nrdD. KEGG R02022; MetaNetX MNXR104076.
- dCTP + Water + proton → dUTP + Ammonium in the cytosol. dCTP deaminase (EC 3.5.4.13), encoded by dcd. Rhea 22683; KEGG R02325; MetaNetX MNXR97201.
- ATP + dCDP ⇌ ADP + dCTP in the cytosol. Nucleoside-Diphosphate Kinase (ATP:dCDP) (EC 2.7.4.6), encoded by ndk. Rhea 27681; KEGG R02326; MetaNetX MNXR101939.
- CDP + Reduced thioredoxin → dCDP + Water + Oxidized thioredoxin in the cytosol. Ribonucleoside-Diphosphate Reductase (CDP) (EC 1.17.4.1), encoded by C1876_RS17315 or C1876_RS17325. KEGG R02024; MetaNetX MNXR104064.
- ATP + dCMP ⇌ ADP + dCDP in the cytosol. Cytidylate Kinase (dCMP) (EC 2.7.4.13, 2.7.4.14, 2.7.4.25), encoded by cmk or C1876_RS02125. Rhea 25097; KEGG R01665; MetaNetX MNXR97053.
- ATP + dGMP ⇌ ADP + dGDP in the cytosol. Deoxyguanylate Kinase (dGMP:ATP) (EC 2.7.4.12, 2.7.4.13, 2.7.4.8), encoded by gmk. Rhea 12700; KEGG R02090; MetaNetX MNXR97320.
- ATP + dGDP ⇌ ADP + dGTP in the cytosol. Nucleoside-Diphosphate Kinase (ATP:dGDP) (EC 2.7.4.6), encoded by ndk. Rhea 27693; KEGG R01857; MetaNetX MNXR96118.
- ATP + dTMP → ADP + dTDP in the cytosol. DTMP Kinase (EC 2.7.4.12, 2.7.4.13, 2.7.4.9), encoded by C1876_RS16715 or tmk. Rhea 13520; KEGG R02094; MetaNetX MNXR97804.
- ATP + dTDP ⇌ ADP + dTTP in the cytosol. Nucleoside-Diphosphate Kinase (ATP:dTDP) (EC 2.7.4.6), encoded by ndk. Rhea 27685; KEGG R02093; MetaNetX MNXR101937.
- Deoxyuridine + hydrogenphosphate ⇌ 2-Deoxy-D-ribose 1-phosphate + uracil in the cytosol. Deoxyuridine Phosphorylase (EC 2.4.2.1, 2.4.2.2, 2.4.2.3, 2.4.2.4), encoded by C1876_RS16085. Rhea 22827; KEGG R02484; MetaNetX MNXR97818.
- Water + IMP + Nicotinamide adenine dinucleotide → proton + Nicotinamide adenine dinucleotide - reduced + Xanthosine 5-phosphate in the cytosol. IMP Dehydrogenase (EC 1.1.1.205), encoded by C1876_RS00365. Rhea 11711; KEGG R01130; MetaNetX MNXR100830.
- ATP + L-glutamine + Water + Xanthosine 5-phosphate → AMP + L-glutamate + GMP + 2 proton + Diphosphate in the cytosol. GMP Synthase (EC 6.3.5.2), encoded by guaA or C1876_RS15655 or guaA. Rhea 11683; KEGG R01231; MetaNetX MNXR100384.
- ATP + GMP ⇌ ADP + GDP in the cytosol. Guanylate Kinase (GMP:ATP) (EC 2.7.4.8), encoded by gmk. Rhea 20783; KEGG R00332; MetaNetX MNXR100144.
- dATP + GMP ⇌ dADP + GDP in the cytosol. guanylate kinase (GMPdATP) (EC 2.7.4.8), encoded by gmk. MetaNetX MNXR69139.
- ATP + dADP ⇌ ADP + dATP in the cytosol. Nucleoside-Diphosphate Kinase (ATP:dADP) (EC 2.7.4.6), encoded by ndk. Rhea 27677; KEGG R01137; MetaNetX MNXR101940.
- ATP + dAMP(2-) ⇌ ADP + dADP in the cytosol. ATP:AMP Phosphotransferase Ec:2.7.4.11, encoded by C1876_RS13085. MetaNetX MNXR68634.
- GMP + Water → Guanosine + hydrogenphosphate in the cytosol. 5-Nucleotidase (GMP) (EC 3.1.3.5), encoded by C1876_RS04930. Rhea 27717; KEGG R01227; MetaNetX MNXR100381.
- Water + Xanthosine 5-phosphate → hydrogenphosphate + xanthosine in the cytosol. 5-Nucleotidase (XMP) (EC 3.1.3.5), encoded by C1876_RS04930. Rhea 28533; KEGG R02719; MetaNetX MNXR102029.
- hydrogenphosphate + xanthosine ⇌ alpha-D-Ribose 1-phosphate + Xanthine in the cytosol. Purine-Nucleoside Phosphorylase (Xanthosine) (EC 2.4.2.-, 2.4.2.1), encoded by C1876_RS16085. Rhea 27641; KEGG R02297; MetaNetX MNXR103349.
- Adenosine + hydrogenphosphate ⇌ Adenine + alpha-D-Ribose 1-phosphate in the cytosol. Purine-Nucleoside Phosphorylase (Adenosine) (EC 2.4.2.1), encoded by C1876_RS16085. Rhea 27645; KEGG R01561; MetaNetX MNXR103343.
- Adenine + Water + proton → Hypoxanthine + Ammonium in the cytosol. adenine deaminase (EC 3.5.4.2), encoded by ade. Rhea 23691; KEGG R01244; MetaNetX MNXR95443.
- ATP + GDP ⇌ ADP + GTP in the cytosol. Nucleoside-Diphosphate Kinase (ATP:GDP) (EC 2.7.4.6), encoded by ndk. Rhea 27689; KEGG R00330; MetaNetX MNXR96119.
- dAMP(2-) + Water → 2-deoxyadenosine + hydrogenphosphate in the cytosol. 5-Nucleotidase (dAMP) (EC 3.1.3.5, 3.1.3.89), encoded by C1876_RS04930. Rhea 29374; KEGG R02088; MetaNetX MNXR102036.
- AMP + Water → Adenosine + hydrogenphosphate in the cytosol. 5-Nucleotidase (AMP) (EC 3.1.3.5), encoded by C1876_RS04930. Rhea 29378; KEGG R00183; MetaNetX MNXR102037.
- dGMP + Water → Deoxyguanosine + hydrogenphosphate in the cytosol. 5-Nucleotidase (dGMP) (EC 3.1.3.5, 3.1.3.89), encoded by C1876_RS04930. Rhea 29382; KEGG R01968; MetaNetX MNXR102038.
- ADP + Reduced thioredoxin → dADP + Water + Oxidized thioredoxin in the cytosol. Ribonucleoside-Diphosphate Reductase (ADP) (EC 1.17.4.1), encoded by C1876_RS17315 or C1876_RS17325. KEGG R02017; MetaNetX MNXR104060.
- GDP + Reduced thioredoxin → dGDP + Water + Oxidized thioredoxin in the cytosol. Ribonucleoside-Diphosphate Reductase (GDP) (EC 1.17.4.1), encoded by C1876_RS17315 or C1876_RS17325. KEGG R02019; MetaNetX MNXR104062.
- Reduced thioredoxin + UDP → dUDP + Water + Oxidized thioredoxin in the cytosol. Ribonucleoside-Diphosphate Reductase (UDP) (EC 1.17.4.1), encoded by C1876_RS17315 or C1876_RS17325. KEGG R02018; MetaNetX MNXR104066.
- ATP + Reduced thioredoxin → dATP + Water + Oxidized thioredoxin in the cytosol. ribonucleoside-triphosphate reductase (ATP) (EC 1.17.4.2), encoded by C1876_RS01255 or C1876_RS16600 or nrdD. KEGG R02014; MetaNetX MNXR104070.
- GTP + Reduced thioredoxin → dGTP + Water + Oxidized thioredoxin in the cytosol. ribonucleoside-triphosphate reductase (GTP) (EC 1.17.4.2), encoded by nrdD or C1876_RS16600 or C1876_RS01255. KEGG R02020; MetaNetX MNXR104073.
- ATP + UMP ⇌ ADP + UDP in the cytosol. UMP Kinase (EC 2.7.4.14, 2.7.4.22, 2.7.4.4), no gene assigned. KEGG R00158; MetaNetX MNXR105118.
- Cytidine + ITP(3-) → CMP + proton + IDP(3-) in the cytosol. ITPcytidine 5-phosphotransferase (EC 2.7.4.14), encoded by cmk or C1876_RS02125. MetaNetX MNXR73711.
- ATP + IDP(3-) ⇌ ADP + ITP(3-) in the cytosol. Nucleoside-Diphosphate Kinase (ATP:IDP) (EC 2.7.4.6), encoded by ndk. Rhea 30350; KEGG R00722; MetaNetX MNXR101941.

Genes: ade, C1876_RS13085, C1876_RS02435, cmk, C1876_RS02125, dcd, gmk, C1876_RS16715, tmk, C1876_RS16085, guaA, C1876_RS15655, C1876_RS00365, ndk, C1876_RS04930, C1876_RS17315, C1876_RS17325, C1876_RS01255, C1876_RS16600, nrdD

Subsystem: Nucleotide interconversion